# Teichoic acid biosynthesis - Streptomyces explomaris
KEGG pathway sexp00552
Organism: Streptomyces explomaris (Prokaryotes > Bacteria > Actinomycetota > Streptomyces)
Derived from the reference map by orthology, which does not show that the pathway is active here.
Only part of this genome's gene assignments is listed here.
Class: Metabolism > Glycan biosynthesis and metabolism

[Reactions]
- di-trans,poly-cis-Undecaprenyl diphosphate => di-trans,poly-cis-Undecaprenyl phosphate. di-trans,poly-cis-Undecaprenyl diphosphate + H2O <=> di-trans,poly-cis-Undecaprenyl phosphate + Orthophosphate (R05627, EC 3.6.1.27). Catalysed by undecaprenyl-diphosphatase: SLV14_003348.
